Glycolysis/gluconeogenesis in Lachnoanaerobaculum saburreum F0468
Subsystem of AGORA2 Lachnoanaerobaculum saburreum F0468, a genome-scale metabolic model of Lachnoanaerobaculum saburreum F0468, version 2.01. It holds 33 reactions and 32 genes.
Reactions are grouped by the subsystem they have in other AGORA2 strains.

1. 6-phospho-beta-glucosidase, EC 3.2.1.86
   H2O + Salicin 6-phosphate → 2-(Hydroxymethyl)phenol + D-Glucose 6-phosphate  (cytoplasm)
   Genes: HMPREF9970_RS08350

2. alpha-D-Glucose 6-phosphate ketol-isomerase, EC 5.3.1.9
   D-Glucose 6-phosphate ⇌ beta-D-glucose 6-phosphate  (cytoplasm)
   Genes: HMPREF9970_RS05285

3. beta-D-Glucose 6-phosphate ketol-isomerase, EC 5.3.1.9
   beta-D-glucose 6-phosphate ⇌ D-Fructose 6-phosphate  (cytoplasm)
   Genes: HMPREF9970_RS05285

4. Phosphofructokinase, EC 2.7.1.11
   ATP + D-Fructose 6-phosphate → ADP + D-Fructose 1,6-bisphosphate + H+  (cytoplasm)
   Genes: HMPREF9970_RS12905 or HMPREF9970_RS07785 or HMPREF9970_RS10865

5. Fructose-Bisphosphate Aldolase, EC 4.1.2.13
   D-Fructose 1,6-bisphosphate ⇌ Dihydroxyacetone phosphate + Glyceraldehyde 3-phosphate  (cytoplasm)
   Genes: HMPREF9970_RS12795 or HMPREF9970_RS07550 or HMPREF9970_RS03855

6. Triose-Phosphate Isomerase, EC 5.3.1.1
   Dihydroxyacetone phosphate ⇌ Glyceraldehyde 3-phosphate  (cytoplasm)
   Genes: HMPREF9970_RS10045 or HMPREF9970_RS06940

7. Glyceraldehyde-3-Phosphate Dehydrogenase, EC 1.2.1.12, 1.2.1.59
   Glyceraldehyde 3-phosphate + NAD+ + phosphate ⇌ 3-Phospho-D-glyceroyl phosphate + H+ + NADH  (cytoplasm)
   Genes: HMPREF9970_RS06930

8. Phosphoglycerate Kinase, EC 2.7.2.3
   3-Phospho-D-glycerate + ATP ⇌ 3-Phospho-D-glyceroyl phosphate + ADP  (cytoplasm)
   Genes: HMPREF9970_RS06935 or HMPREF9970_RS10260

9. Fructose-Bisphosphatase, EC 3.1.3.11
   D-Fructose 1,6-bisphosphate + H2O → D-Fructose 6-phosphate + phosphate  (cytoplasm)
   Genes: HMPREF9970_RS03570

10. Glucose-6-Phosphate Isomerase, EC 5.3.1.9
   D-Glucose 6-phosphate ⇌ D-Fructose 6-phosphate  (cytoplasm)
   Genes: HMPREF9970_RS05285

11. phosphoglucomutase, EC 5.4.2.2
   beta D-Glucose 1-phosphate ⇌ beta-D-glucose 6-phosphate  (cytoplasm)
   Genes: HMPREF9970_RS13800

12. Phosphoglucomutase, EC 5.4.2.2, 5.4.2.5, 5.4.2.8
   D-Glucose 1-phosphate ⇌ D-Glucose 6-phosphate  (cytoplasm)

13. Salicin 6 phosphate glucohydrolase, EC 3.2.1.86
   H2O + Salicin 6-phosphate → 2-(Hydroxymethyl)phenol + beta-D-glucose 6-phosphate  (cytoplasm)
   Genes: HMPREF9970_RS08350

14. Arbutin 6-phosphate glucohydrolase, EC 3.2.1.86
   Arbutin 6-phosphate + H2O → D-Glucose 6-phosphate + Hydroquinone  (cytoplasm)
   Genes: HMPREF9970_RS08350

15. Arbutin 6-phosphate glucohydrolase, EC 3.2.1.86
   Arbutin 6-phosphate + H2O → beta-D-glucose 6-phosphate + Hydroquinone  (cytoplasm)
   Genes: HMPREF9970_RS08350

16. alcohol dehydrogenase (ethanol), EC 1.1.1.1, 1.1.1.71
   Ethanol + NAD+ ⇌ Acetaldehyde + H+ + NADH  (cytoplasm)
   Genes: HMPREF9970_RS03630 or HMPREF9970_RS06410

17. Aldehyde Dehydrogenase (Acetaldehyde, NAD), EC 1.2.1.3, 1.2.1.5
   Acetaldehyde + H2O + NAD+ → Acetate + 2 H+ + NADH  (cytoplasm)
   Genes: HMPREF9970_RS05630

18. Acetyl Coenzyme A Synthetase, EC 6.2.1.1
   Acetate + ATP + CoA → Acetyl-CoA + AMP + Diphosphate  (cytoplasm)

19. 6-phospho-beta-glucosidase, EC 3.2.1.86
   6-Phospho-beta-D-glucosyl-(1,4)-D-glucose + H2O → D-Glucose 6-phosphate + D-glucose  (cytoplasm)
   Genes: HMPREF9970_RS08350

20. aldose 1-epimerase (glucose), reversible, EC 5.1.3.3
   beta D-glucose ⇌ D-glucose  (cytoplasm)
   Genes: HMPREF9970_RS03595

21. Hexokinase (D-Glucose:ATP), EC 2.7.1.1, 2.7.1.2
   ATP + D-glucose → ADP + D-Glucose 6-phosphate + H+  (cytoplasm)
   Genes: HMPREF9970_RS13820 or HMPREF9970_RS05305

22. Enolase, EC 4.2.1.11
   D-Glycerate 2-phosphate ⇌ H2O + Phosphoenolpyruvate  (cytoplasm)
   Genes: HMPREF9970_RS11710 or HMPREF9970_RS11990

23. Pyruvate Kinase, EC 2.7.1.40
   ADP + H+ + Phosphoenolpyruvate → ATP + Pyruvate  (cytoplasm)
   Genes: HMPREF9970_RS05060

24. L-Lactate Dehydrogenase, EC 1.1.1.27
   L-lactate + NAD+ ⇌ H+ + NADH + Pyruvate  (cytoplasm)
   Genes: HMPREF9970_RS02935

25. Pyruvate,phosphate dikinase., EC 2.7.9.1
   ATP + phosphate + Pyruvate → AMP + H+ + Phosphoenolpyruvate + Diphosphate  (cytoplasm)
   Genes: HMPREF9970_RS14845

26. phosphoenolpyruvate synthase, EC 2.7.9.2
   ATP + H2O + Pyruvate → AMP + 2 H+ + Phosphoenolpyruvate + phosphate  (cytoplasm)
   Genes: HMPREF9970_RS08875

27. fructose-1-phosphate kinase, EC 2.7.1.56
   ATP + D-Fructose 1-phosphate → ADP + D-Fructose 1,6-bisphosphate + H+  (cytoplasm)
   Genes: unknown gene and HMPREF9970_RS08570

28. glucose-1-phosphate adenylyltransferase, EC 2.7.7.27
   ATP + D-Glucose 1-phosphate + H+ → ADP alpha-D-glucoside(2-) + Diphosphate  (cytoplasm)
   Genes: (HMPREF9970_RS11195 or HMPREF9970_RS11190) and unknown gene

29. ATPD-glucose 6-phosphotransferase, EC 2.7.1.1
   ATP + beta D-glucose → ADP + beta-D-glucose 6-phosphate + H+  (cytoplasm)
   Genes: HMPREF9970_RS13820 or HMPREF9970_RS05305

30. pyruvate dehydrogenase (dihydrolipoamide dehydrogenase), EC 1.8.1.4
   dihydrolipoamide + NAD+ → H+ + lipoamide + NADH  (cytoplasm)
   Genes: HMPREF9970_RS11995

31. Phosphofructokinase, EC 2.7.1.11
   ATP + D-Tagatose 6-phosphate → ADP + H+ + D-Tagatose 1,6-biphosphate  (cytoplasm)
   Genes: (unknown gene and HMPREF9970_RS08570) or HMPREF9970_RS12905 or HMPREF9970_RS10865 or HMPREF9970_RS07785

32. Phosphoglycerate Mutase, EC 5.4.2.1, 5.4.2.11, 5.4.2.12
   D-Glycerate 2-phosphate ⇌ 3-Phospho-D-glycerate  (cytoplasm)
   Genes: HMPREF9970_RS00100

33. D-Glyceraldehyde:NAD+ Oxidoreductase Ec:1.2.1.3
   D-Glyceraldehyde + H2O + NAD+ ⇌ D-glycerate + 2 H+ + NADH  (cytoplasm)
   Genes: HMPREF9970_RS05630